# External stimuli response > pathogen > defense mechanisms

Organism: Phyllostachys edulis
Source: MapMan bin assignment (PLAZA 5.0)

External stimuli response > pathogen > defense mechanisms > systemic acquired resistance (SAR) (61):
- PH02Gene08934
- PH02Gene47142
- PH02Gene04138
- PH02Gene51104
- PH02Gene07819
- PH02Gene37919
- PH02Gene39547
- PH02Gene28154
- PH02Gene26836
- PH02Gene16035
- PH02Gene38060
- PH02Gene01210
- PH02Gene12648
- PH02Gene05593
- PH02Gene07371
- PH02Gene14901
- PH02Gene13459
- PH02Gene35107
- PH02Gene40890
- PH02Gene14927
- PH02Gene38281
- PH02Gene33863
- PH02Gene06311
- PH02Gene04831
- PH02Gene24432
- PH02Gene49814
- PH02Gene07374
- PH02Gene07370
- PH02Gene25703
- PH02Gene07347
- PH02Gene51213
- PH02Gene40643
- PH02Gene04519
- PH02Gene07368
- PH02Gene48038
- PH02Gene28667
- PH02Gene14753
- PH02Gene04662
- PH02Gene51031
- PH02Gene40203
- PH02Gene07373
- PH02Gene07365
- PH02Gene09214
- PH02Gene14900
- PH02Gene07369
- PH02Gene08090
- PH02Gene05301
- PH02Gene42786
- PH02Gene37757
- PH02Gene18539
- PH02Gene16489
- PH02Gene16491
- PH02Gene42787
- PH02Gene06054
- PH02Gene09374
- PH02Gene14797
- PH02Gene39475
- PH02Gene41129
- PH02Gene22568
- PH02Gene07366
- PH02Gene05495

External stimuli response > pathogen > defense mechanisms > defensin activities (6):
PH02Gene08140, PH02Gene21616, PH02Gene09660, PH02Gene00840, PH02Gene44410, PH02Gene29514

External stimuli response > pathogen > defense mechanisms > WRKY33-dependent plant immunity (12):
PH02Gene02375, PH02Gene03660, PH02Gene04517, PH02Gene05592, PH02Gene07817, PH02Gene07818, PH02Gene17280, PH02Gene19213, PH02Gene25907, PH02Gene34291, PH02Gene37917, PH02Gene48110

External stimuli response > pathogen > defense mechanisms > pathogen polygalacturonase inhibitor (PGIP) (7):
PH02Gene06965, PH02Gene25741, PH02Gene07427, PH02Gene42768, PH02Gene07426, PH02Gene04619, PH02Gene25743

Identifier: 26.9.3
Parent bin: External stimuli response > pathogen
Child terms with annotated genes: External stimuli response > pathogen > defense mechanisms > systemic acquired resistance (SAR) (61); External stimuli response > pathogen > defense mechanisms > defensin activities (6); External stimuli response > pathogen > defense mechanisms > WRKY33-dependent plant immunity (12); External stimuli response > pathogen > defense mechanisms > pathogen polygalacturonase inhibitor (PGIP) (7)
